Fatty acid beta-oxidation in Pedobacter chinensis

Class: Lipid metabolism. Proteins placed by automatic annotation (unreviewed entries).

Member: 3-hydroxyacyl-CoA dehydrogenase (EC 1.1.1.35). Genes: DU508_19180 (A0A369PUK6)
  a (3S)-3-hydroxyacyl-CoA + NAD(+) = a 3-oxoacyl-CoA + NADH + H(+) [RHEA:22432]
